RNA biosynthesis > RNA polymerase II-dependent transcription > transcription co-activation > MEDIATOR complex > regulatory kinase module
Durio zibethinus, MapMan bin assignment (PLAZA 5.0)

Identifier: 15.3.4.4.4
Parent bin: RNA biosynthesis > RNA polymerase II-dependent transcription > transcription co-activation > MEDIATOR complex
Child terms with annotated genes: RNA biosynthesis > RNA polymerase II-dependent transcription > transcription co-activation > MEDIATOR complex > regulatory kinase module > component MED12 (2); RNA biosynthesis > RNA polymerase II-dependent transcription > transcription co-activation > MEDIATOR complex > regulatory kinase module > component MED13 (1); RNA biosynthesis > RNA polymerase II-dependent transcription > transcription co-activation > MEDIATOR complex > regulatory kinase module > component CDK8 (2); RNA biosynthesis > RNA polymerase II-dependent transcription > transcription co-activation > MEDIATOR complex > regulatory kinase module > component CycC (2)

RNA biosynthesis > RNA polymerase II-dependent transcription > transcription co-activation > MEDIATOR complex > regulatory kinase module > component MED12 (2):
- Duzib133G1367
- Duzib268G1202

RNA biosynthesis > RNA polymerase II-dependent transcription > transcription co-activation > MEDIATOR complex > regulatory kinase module > component MED13 (1):
Duzib128G0342

RNA biosynthesis > RNA polymerase II-dependent transcription > transcription co-activation > MEDIATOR complex > regulatory kinase module > component CDK8 (2):
Duzib205G1637, Duzib084G0398

RNA biosynthesis > RNA polymerase II-dependent transcription > transcription co-activation > MEDIATOR complex > regulatory kinase module > component CycC (2):
Duzib133G1079, Duzib138G0860
